A KEGG organism pathway
Organism: Leptolyngbya sp. NIES-3755 (Prokaryotes > Bacteria > Cyanobacteriota > Leptolyngbya)
The steps and any description are KEGG's general ones. This genome's genes are matched to them by orthology.

[Reaction sequence 1]
Step 1: D-Glucose 1-phosphate => dTDP-glucose. dTTP + D-Glucose 1-phosphate <=> Diphosphate + dTDP-glucose (R02328, EC 2.7.7.24). Catalysed by glucose-1-phosphate thymidylyltransferase: LEP3755_44200.
Step 2: dTDP-glucose => dTDP-4-oxo-6-deoxy-D-glucose. dTDP-glucose <=> dTDP-4-oxo-6-deoxy-D-glucose + H2O (R06513, EC 4.2.1.46). Catalysed by dTDP-glucose 4,6-dehydratase: LEP3755_42490, LEP3755_44190.
Step 3: dTDP-4-oxo-6-deoxy-D-glucose <=> dTDP-4-dehydro-beta-L-rhamnose (R06514, EC 5.1.3.13). Catalysed by dTDP-4-dehydrorhamnose 3,5-epimerase: LEP3755_44220.
Step 4: dTDP-4-dehydro-beta-L-rhamnose => dTDP-L-rhamnose. dTDP-L-rhamnose + NADP+ <=> dTDP-4-dehydro-beta-L-rhamnose + NADPH + H+ (R02777, EC 1.1.1.133). Catalysed by dTDP-4-dehydrorhamnose reductase: LEP3755_44210.

[Reaction sequence 2]
Step 1: D-Fructose 6-phosphate => D-Mannose 6-phosphate. D-Mannose 6-phosphate <=> D-Fructose 6-phosphate (R00772, EC 5.3.1.8). Catalysed by mannose-6-phosphate isomerase: LEP3755_25650, LEP3755_05610.
Step 2: D-Mannose 6-phosphate <=> D-Mannose 1-phosphate (R01818, EC 5.4.2.8). Catalysed by mannose-1-phosphate guanylyltransferase / phosphomannomutase: LEP3755_31090.
Step 3: D-Mannose 1-phosphate <=> GDP-mannose. GTP + D-Mannose 1-phosphate <=> Diphosphate + GDP-mannose (R00885, EC 2.7.7.13). Catalysed by mannose-1-phosphate guanylyltransferase: LEP3755_49820.
Step 4: GDP-mannose => GDP-4-dehydro-6-deoxy-D-mannose. GDP-mannose <=> GDP-4-dehydro-6-deoxy-D-mannose + H2O (R00888, EC 4.2.1.47). Catalysed by GDPmannose 4,6-dehydratase: LEP3755_13770, LEP3755_32870.
Step 5: GDP-4-dehydro-6-deoxy-D-mannose => GDP-4-amino-4,6-dideoxy-alpha-D-mannose. GDP-4-amino-4,6-dideoxy-alpha-D-mannose + 2-Oxoglutarate <=> GDP-4-dehydro-6-deoxy-D-mannose + L-Glutamate (R10460, EC 2.6.1.102). Catalysed by perosamine synthetase: LEP3755_47160.

[Further reactions]
* UDP-glucose => UDP-glucuronate. UDP-glucose + H2O + 2 NAD+ <=> UDP-glucuronate + 2 NADH + 2 H+ (R00286, EC 1.1.1.22). Catalysed by UDPglucose 6-dehydrogenase: LEP3755_01510, LEP3755_05720.
* D-Glucose 1-phosphate <=> CDP-glucose. CTP + D-Glucose 1-phosphate <=> Diphosphate + CDP-glucose (R00956, EC 2.7.7.33). Catalysed by glucose-1-phosphate cytidylyltransferase: LEP3755_05690.
* UDP-2-acetamido-3-amino-2,3-dideoxy-alpha-D-glucuronate => UDP-2,3-diacetamido-2,3-dideoxy-alpha-D-glucuronate. Acetyl-CoA + UDP-2-acetamido-3-amino-2,3-dideoxy-alpha-D-glucuronate <=> CoA + UDP-2,3-diacetamido-2,3-dideoxy-alpha-D-glucuronate (R10100, EC 2.3.1.201). Catalysed by UDP-2-acetamido-3-amino-2,3-dideoxy-glucuronate N-acetyltransferase: LEP3755_47180.
* GDP-4-dehydro-6-deoxy-D-mannose => GDP-L-fucose. GDP-L-fucose + NADP+ <=> GDP-4-dehydro-6-deoxy-D-mannose + NADPH + H+ (R05692, EC 1.1.1.271). Catalysed by GDP-L-fucose synthase: LEP3755_13780.
* UDP-N-acetyl-alpha-D-glucosamine <=> UDP-N-acetyl-D-mannosamine (R00420, EC 5.1.3.14). Catalysed by UDP-N-acetylglucosamine 2-epimerase (non-hydrolysing): LEP3755_31490.
* N-Acetyl-alpha-D-glucosamine 1-phosphate => UDP-N-acetyl-alpha-D-glucosamine. UTP + N-Acetyl-alpha-D-glucosamine 1-phosphate <=> Diphosphate + UDP-N-acetyl-alpha-D-glucosamine (R00416, EC 2.7.7.23). Catalysed by bifunctional UDP-N-acetylglucosamine pyrophosphorylase / glucosamine-1-phosphate N-acetyltransferase: LEP3755_41600.

[Other genes on the map]
* LEP3755_05510: UDP-glucose 4-epimerase [K01784; EC 5.1.3.2]
* LEP3755_58010: UDP-glucose 4-epimerase [K01784; EC 5.1.3.2]
* LEP3755_02250: putative dTDP-glucose 4,6-dehydratase [K01784; EC 5.1.3.2]
* LEP3755_63770: putative dTDP-glucose 4,6-dehydratase [K01784; EC 5.1.3.2]
* LEP3755_58030: UDP-galactopyranose mutase [K01854; EC 5.4.99.9]

[Compounds on the reference map, across all species]
UDP-glucose; UDP-N-acetyl-alpha-D-glucosamine; UDP-alpha-D-galactose; D-Fructose 6-phosphate; GDP-mannose; D-Glucose 1-phosphate; CMP-N-acetylneuraminate; UDP-glucuronate; UDP-N-acetyl-D-galactosamine; N-Acetylneuraminate; D-Mannose 6-phosphate; GDP-L-fucose; CDP-glucose; UDP-D-galacturonate; D-Mannose 1-phosphate; N-Acetyl-D-mannosamine; dTDP-4-dehydro-beta-L-rhamnose; dTDP-glucose; UDP-N-acetyl-D-mannosamine; CDP-4-dehydro-6-deoxy-D-glucose; GDP-4-dehydro-6-deoxy-D-mannose; CDP-abequose; UDP-L-iduronate; GDP-6-deoxy-D-talose; GDP-6-deoxy-D-mannose; dTDP-6-deoxy-beta-L-talose; dTDP-L-rhamnose; CDP-3,6-dideoxy-D-glucose; CDP-3,6-dideoxy-D-mannose; UDP-alpha-D-galactofuranose; dTDP-4-amino-4,6-dideoxy-D-glucose; CDP-4-dehydro-3,6-dideoxy-D-glucose; dTDP-4-amino-4,6-dideoxy-D-galactose; N-Acetyl-alpha-D-glucosamine 1-phosphate; UDP-N-acetyl-2-amino-2-deoxy-D-glucuronate; UDP-2-acetamido-4-dehydro-2,6-dideoxyglucose; UDP-2-acetamido-4-amino-2,4,6-trideoxy-alpha-D-glucose; dTDP-4-acetamido-4,6-dideoxy-D-glucose; UDP-N-acetyl-D-mannosaminouronate; dTDP-D-fucose; dTDP-4-oxo-6-deoxy-D-glucose; dTDP-3-oxo-6-deoxy-D-glucose; dTDP-3-amino-3,6-dideoxy-D-glucose; UDP-N-acetyl-D-galactosaminuronic acid; CDP-4-dehydro-3,6-dideoxy-D-glucose epimer; CDP-ascarylose; UDP-2,3-diacetamido-2,3-dideoxy-alpha-D-glucuronate; UDP-2,3-diacetamido-2,3-dideoxy-alpha-D-mannuronate; UDP-2-acetamido-2,6-dideoxy-beta-L-arabino-hexos-4-ulose; dTDP-3-amino-3,6-dideoxy-alpha-D-galactopyranose; dTDP-3-dehydro-6-deoxy-alpha-D-galactopyranose; UDP-4-amino-4,6-dideoxy-N-acetyl-beta-L-altrosamine; UDP-2,4-bis(acetamido)-2,4,6-trideoxy-beta-L-altropyranose; 2,4-Bis(acetamido)-2,4,6-trideoxy-beta-L-altropyranose; Pseudaminic acid; CMP-pseudaminic acid; dTDP-3-acetamido-3,6-dideoxy-alpha-D-galactopyranose; UDP-2-acetamido-3-amino-2,3-dideoxy-alpha-D-glucuronate; UDP-2-acetamido-2-deoxy-alpha-D-ribo-hex-3-uluronate; dTDP-4-acetamido-4,6-dideoxy-alpha-D-galactose; GDP-4-dehydro-3,6-dideoxy-alpha-D-mannose; GDP-beta-L-colitose; GDP-4-amino-4,6-dideoxy-alpha-D-mannose; GDP-4-acetamido-4,6-dideoxy-alpha-D-mannose; dTDP-alpha-D-fucofuranose; UDP-2-acetamido-2,6-dideoxy-beta-L-talose; UDP-2-acetamido-2,6-dideoxy-beta-L-lyxo-4-hexulose; UDP-N-acetyl-beta-L-fucosamine; UDP-2-acetamido-2-deoxy-alpha-D-galacturonamide; UDP-2,3-dideoxy-2-acetamido-3-acetamidino-alpha-D-mannuronic acid; UDP-2-acetamido-4-(D-alanylamino)-2,4,6-trideoxy-alpha-D-glucopyranose; UDP-2-acetamido-4-(D-alanylamino)-2,4,6-trideoxy-alpha-D-mannopyranose; 2-Acetamido-4-(D-alanylamino)-2,4,6-trideoxy-D-mannopyranose; 5-N-Acetyl-7-N-(D-alanyl)-legionaminic acid; CMP-5-N-acetyl-7-N-(D-alanyl)-legionaminic acid; UDP-2,4-diacetamido-2,4,6-trideoxy-beta-L-idose; UDP-2,4-diacetamido-2,4,6-trideoxy-beta-L-gulose; 2,4-Diacetamido-2,4,6-trideoxy-beta-L-gulose; 5,7-Diacetamido-3,5,7,9-tetradeoxy-L-glycero-D-galacto-non-2-ulosonic acid; CMP-5,7-diacetamido-3,5,7,9-tetradeoxy-L-glycero-D-galacto-non-2-ulosonic acid; dTDP-3-acetamido-3,6-dideoxy-alpha-D-glucose; UDP-2-acetamido-2,6-dideoxy-beta-L-mannose; UDP-2-acetamido-2,6-dideoxy-beta-L-glucose; UDP-2-acetamido-2,6-dideoxy-alpha-D-galactose; UDP-2-acetamido-2,6-dideoxy-alpha-D-glucose; UDP-2,6-dideoxy-2-acetamidino-beta-L-galactose; UDP-4-amino-4,6-dideoxy-N-acetyl-beta-L-idosamine; GDP-N-formyl-alpha-D-perosamine; UDP-2-acetamido-4-amino-2,4,6-trideoxy-D-galactose; UDP-2-acetamido-2-deoxy-L-altruronic acid

This pathway is O-Antigen nucleotide sugar biosynthesis - Leptolyngbya sp. NIES-3755.
KEGG pathway len00541
Class: Metabolism > Glycan biosynthesis and metabolism

The O-antigen is a repetitive glycan polymer with a repeat unit of two to six sugar residues, and comprises the outermost and immunogenic domain of the lipopolysaccharide (map00540). Most of the sugar residues are derived from nucleotide sugars and the genes for their biosynthesis seem to be well conserved among Gram-negative bacterial species. They include UDP-sugars synthesized from Glc-1P via UDP-Glc or from GlcNAc-1P via UDP-GlcNAc, GDP-sugars synthesized from Fru-6P via GDP-Man, and dTDP-sugars and CDP-sugars synthesized from Glc-1P via dTDP-Glc and CDP-Glc, respectively. CMP-sugars are also synthesized from UDP-GlcNAc. The O-antigen nucleotide sugar biosynthesis genes often form gene clusters with glycosyltransferase genes and other processing genes such as for translocation and polymerization.

[Modules complete in this genome]
* CMP-KDO biosynthesis, ribulose-5P => CMP-KDO (M00063)
* dTDP-L-Rha biosynthesis, Glc-1P => dTDP-L-Rha (M00793)
* GDP-L-Fuc biosynthesis, GDP-Man => GDP-L-Fuc (M01016)
* GDP-D-Rha4N biosynthesis, Fru-6P => GDP-D-Rha4N (M01006)

[Related pathways]
* Amino sugar and nucleotide sugar metabolism
